A KEGG organism pathway
Organism: Candida tropicalis (Eukaryotes > Fungi > Ascomycetes > Pichiomycetes)
The steps and any description are KEGG's general ones. This genome's genes are matched to them by orthology.

## Reactions
- (Glc)3 (GlcNAc)2 (Man)9 (PP-Dol)1 + Protein asparagine => Dolichyl diphosphate + (Glc)3 (GlcNAc)2 (Man)9 (Asn)1. Protein asparagine + G00008 <=> Dolichyl diphosphate + G00009 (R05976, EC 2.4.99.18). Catalysed by dolichyl-diphosphooligosaccharide---protein glycosyltransferase subunit 4: CTRG_01981; dolichyl-diphosphooligosaccharide---protein glycosyltransferase: CTRG_01261; dolichyl-diphosphooligosaccharide---protein glycosyltransferase subunit 1 (ribophorin I): CTRG_02128; dolichyl-diphosphooligosaccharide---protein glycosyltransferase subunit 2 (ribophorin II): CTRG_04572; dolichyl-diphosphooligosaccharide---protein glycosyltransferase subunit DAD1/OST2: CTRG_02065; dolichyl-diphosphooligosaccharide---protein glycosyltransferase subunit 3/6: CTRG_06110, CTRG_02223; dolichyl-diphosphooligosaccharide---protein glycosyltransferase subunit DDOST/WBP1: CTRG_04124.
- (GlcNAc)2 (Man)9 (Asn)1 => (GlcNAc)2 (Man)8 (Asn)1. H2O + G00011 <=> D-Mannose + G10694 (R06722, EC 3.2.1.209). Catalysed by endoplasmic reticulum Man9GlcNAc2 1,2-alpha-mannosidase: CTRG_04351.
- (GlcNAc)2 (Man)5 (Asn)1 => (GlcNAc)2 (Man)9 (Asn)1. GDP-D-mannose + G10694 <=> GDP + G01813 (R08599, EC 2.4.1.232). Catalysed by alpha 1,6-mannosyltransferase: CTRG_02254.
- UDP-N-acetyl-D-glucosamine + N-Acetyl-D-glucosaminyldiphosphodolichol <=> UDP + N,N'-Chitobiosyldiphosphodolichol (R05970, EC 2.4.1.141). Catalysed by beta-1,4-N-acetylglucosaminyltransferase: CTRG_04377; beta-1,4-N-acetylglucosaminyltransferase: CTRG_02038.
- GDP-D-mannose + N,N'-Chitobiosyldiphosphodolichol <=> GDP + G00003 (R05972, EC 2.4.1.142). Catalysed by beta-1,4-mannosyltransferase: CTRG_03901.
- GDP-D-mannose + G00003 <=> GDP + G00004 (R05973, EC 2.4.1.132). Catalysed by alpha-1,3/alpha-1,6-mannosyltransferase: CTRG_02748.
- G00005 + GDP-D-mannose <=> G10526 + GDP (R06127, EC 2.4.1.131). Catalysed by alpha-1,2-mannosyltransferase: CTRG_02923.
- G10526 + GDP-D-mannose <=> G00006 + GDP (R06128, EC 2.4.1.131). Catalysed by alpha-1,2-mannosyltransferase: CTRG_02923.
- GDP-D-mannose + G00004 <=> GDP + G00005 (R06238, EC 2.4.1.257). Catalysed by alpha-1,3/alpha-1,6-mannosyltransferase: CTRG_02748.
- Dolichyl phosphate D-mannose + G00006 <=> Dolichyl phosphate + G10595 (R06258, EC 2.4.1.258). Catalysed by alpha-1,3-mannosyltransferase: CTRG_02752.
- Dolichyl phosphate D-mannose + G10596 <=> Dolichyl phosphate + G10597 (R06260, EC 2.4.1.260). Catalysed by alpha-1,6-mannosyltransferase: CTRG_05215.
- Dolichyl phosphate D-mannose + G10597 <=> Dolichyl phosphate + G00007 (R06261, EC 2.4.1.261). Catalysed by alpha-1,2-mannosyltransferase: CTRG_05487.

## Other genes on the map
- CTRG_02261: protein MNN9 [K05529; EC 2.4.1.232]
- CTRG_05614: vanadate resistance protein [K05530; EC 2.4.1.-]
- CTRG_00009: hypothetical protein [K05531; EC 2.4.1.-]
- CTRG_04663: conserved hypothetical protein [K05532; EC 2.4.1.-]
- CTRG_01854: mannan polymerase II complex ANP1 subunit [K05533; EC 2.4.1.-]
- CTRG_02832: hypothetical protein [K05534; EC 2.4.1.-]
- CTRG_03351: conserved hypothetical protein [K05535; EC 2.4.1.-]
- CTRG_00567: conserved hypothetical protein [K05535; EC 2.4.1.-]
- CTRG_01215: conserved hypothetical protein [K05535; EC 2.4.1.-]
- CTRG_03937: conserved hypothetical protein [K05535; EC 2.4.1.-]
- CTRG_03324: conserved hypothetical protein [K05538; EC 2.4.1.-]
- CTRG_05996: predicted protein [K05538; EC 2.4.1.-]
- CTRG_06206: conserved hypothetical protein [K05538; EC 2.4.1.-]
- CTRG_05997: predicted protein [K05538; EC 2.4.1.-]
- CTRG_05531: beta-hexosaminidase precursor [K12373; EC 3.2.1.52]

The pathway described above: Various types of N-glycan biosynthesis - Candida tropicalis
KEGG pathway ctp00513
Class: Metabolism > Glycan biosynthesis and metabolism

## Modules complete in this genome
- N-glycosylation by oligosaccharyltransferase (M00072)
